Nitrogen metabolism - Plantibacter flavus
KEGG pathway pflu00910
Organism: Plantibacter flavus (Prokaryotes > Bacteria > Actinomycetota > Plantibacter)
Derived from the reference map by orthology, which does not show that the pathway is active here.
Only part of this genome's gene assignments is listed here.
Class: Metabolism > Energy metabolism

Reactions:
- L-Glutamate <=> Ammonia. L-Glutamate + NADP+ + H2O <=> 2-Oxoglutarate + Ammonia + NADPH + H+ (R00248, EC 1.4.1.13). Catalysed by glutamate synthase (NADPH) small chain: gltD (BWO91_10375).
- L-Glutamine => L-Glutamate. 2 L-Glutamate + NADP+ <=> L-Glutamine + 2-Oxoglutarate + NADPH + H+ (R00114, EC 1.4.1.13). Catalysed by glutamate synthase (NADPH) small chain: gltD.
